A KEGG organism pathway
Organism: Myxocyprinus asiaticus (Chinese sucker) (Eukaryotes > Animals > Fishes > Cypriniformes)
The steps and any description are KEGG's general ones. This genome's genes are matched to them by orthology.

[Genes]
  dctn1b (127414247): dynactin subunit 1 isoform X1 [K04648]
  127443511: actin, cytoplasmic 1 [K05692]
  127445430: actin, cytoplasmic 1 [K05692]
  127450127: actin, cytoplasmic 1 [K05692]
  127451257: actin, cytoplasmic 1 [K05692]
  127446939: myosin, light chain 1, alkali; skeletal, fast [K05738]
  127419082: troponin C, slow skeletal and cardiac muscles-like [K05865]
  tnnc1a (127419222): troponin C type 1a (slow) [K05865]
  tnnc1b (127419893): troponin C type 1b (slow) [K05865]
  tuba5 (127414597): tubulin alpha 5 [K07374]
  127415068: tubulin alpha-8 chain-like [K07374]
  127419149: tubulin alpha-1B chain [K07374]
  127419546: tubulin alpha-1A chain-like [K07374]
  127419547: tubulin alpha-1C chain-like [K07374]
  127419765: tubulin alpha-1A chain [K07374]
  127419766: tubulin alpha-1C chain [K07374]
  127420066: tubulin alpha-1B chain [K07374]
  127423807: tubulin alpha chain-like [K07374]
  127424253: tubulin alpha chain, testis-specific-like [K07374]
  tuba2 (127428021): LOW QUALITY PROTEIN: tubulin, alpha 2 [K07374]
  127432590: tubulin alpha chain, testis-specific-like [K07374]
  127433566: tubulin alpha chain, testis-specific-like [K07374]
  127437163: tubulin alpha-8 chain-like [K07374]
  tuba8l2 (127443509): tubulin, alpha 8 like 2 [K07374]
  127444932: tubulin alpha chain-like [K07374]
  127446685: tubulin alpha-1A chain-like [K07374]
  127446686: tubulin alpha chain [K07374]
  127447214: tubulin alpha chain-like [K07374]
  127447215: tubulin alpha-1A chain-like [K07374]
  127448463: tubulin alpha chain-like [K07374]
  127448464: tubulin alpha chain-like [K07374]
  127448840: tubulin alpha chain-like [K07374]
  127448841: tubulin alpha-1A chain-like [K07374]
  tubb4bb (127413317): tubulin beta-4b chain [K07375]
  tubb2b (127415468): tubulin beta-2b chain [K07375]
  tubb4ba (127417472): beta-tubulin family protein [K07375]
  127418340: tubulin beta-4B chain-like [K07375]
  127424289: tubulin beta-1 chain [K07375]
  127431971: tubulin beta-5 chain [K07375]
  127434155: tubulin beta-5 chain-like [K07375]
  127440074: tubulin beta-4B chain [K07375]
  127440789: tubulin beta chain-like [K07375]
  127441953: tubulin beta chain-like [K07375]
  127444195: tubulin beta-4B chain-like [K07375]
  127444716: tubulin beta-4B chain-like [K07375]
  127445948: tubulin beta chain-like isoform X1 [K07375]
  127448900: tubulin beta chain-like [K07375]
  127450717: tubulin beta-4B chain-like [K07375]
  127452748: tubulin beta chain isoform X1 [K07375]
  127454016: tubulin beta chain-like isoform X1 [K07375]
  127455732: tubulin beta-3 chain [K07375]
  127431844: myosin-IIIa-like [K08834; EC 2.7.11.1]
  127434232: myosin-IIIa-like [K08834; EC 2.7.11.1]
  myo3b (127446829): myosin-IIIb [K08834; EC 2.7.11.1]
  127452545: tropomyosin alpha-3 chain-like isoform X1 [K09290]
  127424090: myosin regulatory light chain 2, ventricular/cardiac muscle isoform-like [K10351]
  127433474: myosin regulatory light chain 2, ventricular/cardiac muscle isoform-like [K10351]
  myh11a (127445988): myosin-11a isoform X1 [K10352]
  myh9a (127445996): myosin-9a [K10352]
  myh10 (127446694): myosin-10 isoform X1 [K10352]
  127448763: myosin-11-like [K10352]
  127449073: myosin-10-like isoform X1 [K10352]
  127449074: myosin-9-like [K10352]
  127449801: myosin-9-like isoform X1 [K10352]
  127451263: myosin-9-like isoform X1 [K10352]
  127414487: unconventional myosin-If-like isoform X1 [K10356]
  127417025: unconventional myosin-Ih-like [K10356]
  127421200: unconventional myosin-Ig-like isoform X1 [K10356]
  myo1cb (127421930): myosin Ic, paralog b isoform X1 [K10356]
  127422019: unconventional myosin-Ih-like [K10356]
  127422931: unconventional myosin-Id [K10356]
  127424228: unconventional myosin-If-like isoform X1 [K10356]
  myo1g (127425660): unconventional myosin-Ig [K10356]
  127426984: unconventional myosin-Id-like [K10356]
  myo1ca (127427826): unconventional myosin-Ic isoform X1 [K10356]
  127429875: unconventional myosin-Ic-like isoform X1 [K10356]
  127435094: unconventional myosin-Ic-like isoform X1 [K10356]
  127436507: unconventional myosin-Ih-like [K10356]
  127439671: unconventional myosin-Ih-like [K10356]
  127444564: LOW QUALITY PROTEIN: unconventional myosin-Ie-like [K10356]
  127446742: unconventional myosin-Ib-like isoform X1 [K10356]
  127447748: unconventional myosin-Ib-like isoform X1 [K10356]
  127452925: unconventional myosin-Ie-like [K10356]
  127453981: unconventional myosin-Ie-like [K10356]
  myo1ea (127456735): unconventional myosin-Ie isoform X1 [K10356]
  127430550: unconventional myosin-Vb-like [K10357]
  127456326: unconventional myosin-Va-like [K10357]
  127409881: unconventional myosin-VI-like [K10358]
  127411044: unconventional myosin-VI-like isoform X1 [K10358]
  myo6a (127415777): myosin VIa isoform X1 [K10358]
  127455029: unconventional myosin-VI isoform X1 [K10358]
  127416899: unconventional myosin-VIIa isoform X1 [K10359]
  127438126: unconventional myosin-IXb-like isoform X1 [K10360]
  127441974: unconventional myosin-IXAa-like isoform X1 [K10360]
  127423216: unconventional myosin-XV-like [K10361]
  127427032: unconventional myosin-XVB-like isoform X1 [K10361]
  myo15ab (127443592): unconventional myosin-XV [K10361]
  127450901: unconventional myosin-XV-like [K10361]
  myo15aa (127451518): unconventional myosin-XV [K10361]
  capza1b (127415304): F-actin-capping protein subunit alpha-1b [K10364]
  127424261: F-actin-capping protein subunit alpha-1-like [K10364]
  127445979: F-actin-capping protein subunit alpha-1-like [K10364]
  127449358: F-actin-capping protein subunit alpha-1 [K10364]
  127437944: F-actin-capping protein subunit beta isoforms 1 and 2 isoform X1 [K10365]
  capzb (127439160): F-actin-capping protein subunit beta isoform X1 [K10365]
  127450567: troponin T, slow skeletal muscle [K10372]
  127416670: tropomyosin alpha-1 chain isoform X1 [K10373]
  127420939: tropomyosin alpha-3 chain-like isoform X1 [K10373]
  tpm2 (127432652): tropomyosin beta chain isoform X1 [K10373]
  127436162: tropomyosin alpha-1 chain-like isoform X1 [K10373]
  127437431: tropomyosin alpha-1 chain-like isoform X1 [K10373]
  127454728: tropomyosin alpha-1 chain [K10373]
  127433287: tropomyosin 2 [K10374]
  tubd1 (127429954): tubulin delta [K10390]
  127415838: tubulin epsilon [K10391]
  127423241: kinesin-1 heavy chain isoform X1 [K10396; EC 5.6.1.3]
  127427313: kinesin-1 heavy chain isoform X1 [K10396; EC 5.6.1.3]
  127441062: kinesin-1 heavy chain-like isoform X1 [K10396; EC 5.6.1.3]
  127442777: kinesin-1 heavy chain-like isoform X1 [K10396; EC 5.6.1.3]
  127446582: kinesin heavy chain-like isoform X1 [K10396; EC 5.6.1.3]
  kif5c (127446909): kinesin heavy chain isoform X1 [K10396; EC 5.6.1.3]
  127447259: kinesin heavy chain-like [K10396; EC 5.6.1.3]
  127448340: kinesin heavy chain-like [K10396; EC 5.6.1.3]
  127448447: LOW QUALITY PROTEIN: kinesin heavy chain-like [K10396; EC 5.6.1.3]
  kif5ab (127449547): kinesin heavy chain [K10396; EC 5.6.1.3]
  127455421: kinesin-like protein KIF11 [K10398]
  127455842: kinesin family member 18A [K10401]
  kif22 (127423468): kinesin-like protein KIF22 [K10403]
  127421088: carboxy-terminal kinesin 2-like isoform X1 [K10405; EC 5.6.1.4]
  127425039: carboxy-terminal kinesin 2-like isoform X1 [K10405; EC 5.6.1.4]
  127455742: kinesin-like protein KIFC3 isoform X1 [K10406]
  klc1a (127413839): kinesin light chain 1 isoform X1 [K10407]
  dnai1.2 (127428942): dynein axonemal intermediate chain 1 [K10409]
  dnal1 (127455025): dynein axonemal light chain 1 isoform X1 [K10411]
  127411019: cytoplasmic dynein 1 heavy chain 1-like isoform X1 [K10413]
  dync1h1 (127455158): LOW QUALITY PROTEIN: cytoplasmic dynein 1 heavy chain 1 [K10413]
  dync2h1 (127422577): dynein cytoplasmic 2 heavy chain [K10414]
  dync1i2b (127446078): dynein, cytoplasmic 1, intermediate chain 2a isoform X1 [K10415]
  127448065: dynein, cytoplasmic 1, intermediate chain 2a-like isoform X1 [K10415]
  dynll2a (127422356): dynein, light chain, LC8-type 2a [K10418]
  127431106: dynein light chain 2, cytoplasmic [K10418]
  127435573: dynein light chain roadblock-type 2-like [K10419]
  127418302: dynactin subunit 4-like isoform X1 [K10426]
  127450777: dynactin subunit 5 [K10427]
  127451491: dynactin subunit 6 isoform X1 [K10428]
  127427322: dynein axonemal intermediate chain 2-like [K11143]
  127445107: centromere-associated protein E-like [K11498]
  127419083: troponin C, skeletal muscle-like [K12042]
  tnnc2.1 (127419714): troponin C, skeletal muscle [K12042]
  tnnc2.2 (127419715): troponin C, skeletal muscle [K12042]
  127422947: actin, aortic smooth muscle-like [K12313]
  acta2 (127427187): actin, aortic smooth muscle [K12313]
  actc1a (127410044): actin, alpha cardiac muscle 1a [K12314]
  127410121: actin, alpha cardiac muscle 1 isoform X1 [K12314]
  127410725: actin, alpha skeletal muscle [K12314]
  127411819: actin, alpha skeletal muscle-like [K12314]
  127414133: actin, alpha skeletal muscle-like [K12314]
  actc2 (127416246): actin, alpha, cardiac muscle 2 [K12314]
  127416495: actin, alpha cardiac muscle [K12314]
  127435618: actin, alpha cardiac muscle 1-like [K12314]
  127437791: actin, alpha cardiac muscle 1-like [K12314]
  127444541: actin, alpha skeletal muscle 2-like [K12314]
  127455229: actin, alpha skeletal muscle [K12314]
  zgc:153867 (127419179): myosin light polypeptide 6 isoform X1 [K12751]
  127420144: myosin light polypeptide 6 isoform X1 [K12751]
  127446155: myosin light polypeptide 6-like isoform X1 [K12751]
  127448877: myosin light polypeptide 6-like isoform X1 [K12751]
  127418827: myosin regulatory light polypeptide 9-like [K12755]
  127419637: myosin regulatory light polypeptide 9-like [K12755]
  myl9b (127445918): myosin regulatory light polypeptide 9b [K12755]
  127449272: myosin regulatory light polypeptide 9 [K12755]
  127432918: myosin regulatory light chain 2B, cardiac muscle isoform-like [K12756]
  127428599: myosin regulatory light chain 2, smooth muscle minor isoform-like [K12757]
  127441093: myosin regulatory light chain 2, smooth muscle minor isoform-like [K12757]
  127443103: myosin regulatory light chain 2, smooth muscle minor isoform [K12757]
  127454324: myosin regulatory light chain 2, smooth muscle minor isoform-like [K12757]
  127423023: myosin regulatory light chain 2, skeletal muscle-like [K12758]
  127450780: myosin regulatory light chain 11 [K12758]
  127452322: myosin regulatory light chain 11 [K12758]
  127432542: beta-centractin [K16575]
  actr1b (127433549): actin related protein 1B [K16575]
  127409685: actin-related protein 10-like [K16576]
  127423774: BICD family-like cargo adapter 1 [K16756]
  127434661: myosin-7-like [K17751]
  127411477: kinesin-like protein KIF13B isoform X1 [K17914]
  kif13a (127453631): kinesin-like protein KIF13A isoform X1 [K17914]
  127454683: kinesin-like protein KIF13B isoform X1 [K17914]
  kif16bb (127414155): uncharacterized protein LOC127414155 [K17916]
  127444045: kinesin-like protein KIF16B isoform X1 [K17916]
  127445128: kinesin-like protein KIF16B [K17916]
  127410367: LOW QUALITY PROTEIN: kinesin-like protein KIF25 [K18627]
  kif7 (127413279): kinesin family member 7 [K18806]
  kif17 (127427860): kinesin family member 17 [K20198]
  127443201: unconventional myosin-VIIa-like [K21868]
  127446125: unconventional myosin-VIIb-like [K21868]
  127414813: myosin heavy chain, fast skeletal muscle-like [K24220]
  127428890: myosin heavy chain, fast skeletal muscle-like [K24220]
  127437911: myosin heavy chain, fast skeletal muscle-like isoform X1 [K24220]
  127437913: myosin heavy chain, fast skeletal muscle-like [K24220]
  dnai3 (127419744): dynein axonemal intermediate chain 3 [K24722]
  127449401: dynein axonemal intermediate chain 4 [K24723]
  127431685: dynein light chain Tctex-type 2 [K25419]
  127441174: uncharacterized protein LOC127441174 [K25420]
  dynlt5 (127442497): dynein light chain Tctex-type 5 [K25421]
  127423274: myosin XIX [K25838]
  127423142: kinesin-like protein KIF19 [K26157]
  127427314: kinesin-like protein KIF19 [K26157]

Name of this pathway: Motor proteins - Myxocyprinus asiaticus (Chinese sucker)
KEGG pathway masi04814
Class: Cellular Processes > Cell motility
